CDP-diacylglycerol biosynthesis in Callithrix jacchus

Class: Phospholipid metabolism. Proteins placed by automatic annotation (unreviewed entries).

Sub-pathway: CDP-diacylglycerol from sn-glycerol 3-phosphate
Step 1 of 3: glycerol-3-phosphate 1-O-acyltransferase (EC 2.3.1.15). Genes: GPAM (F7HUP3)
  sn-glycerol 3-phosphate + an acyl-CoA = a 1-acyl-sn-glycero-3-phosphate + CoA [RHEA:15325]
  sn-glycerol 3-phosphate + hexadecanoyl-CoA = 1-hexadecanoyl-sn-glycero-3-phosphate + CoA [RHEA:35723]
  sn-glycerol 3-phosphate + (9Z)-octadecenoyl-CoA = 1-(9Z-octadecenoyl)-sn-glycero-3-phosphate + CoA [RHEA:37199]
  dodecanoyl-CoA + sn-glycerol 3-phosphate = 1-dodecanoyl-sn-glycerol 3-phosphate + CoA [RHEA:35727]
  (9Z,12Z)-octadecadienoyl-CoA + sn-glycerol 3-phosphate = 1-(9Z,12Z)-octadecadienoyl-sn-glycero-3-phosphate + CoA [RHEA:37203]
  sn-glycerol 3-phosphate + octadecanoyl-CoA = 1-octadecanoyl-sn-glycero-3-phosphate + CoA [RHEA:37195]
  1-acyl-sn-glycero-3-phospho-(1'-sn-glycerol) + an acyl-CoA = a 1,2-diacyl-sn-glycero-3-phospho-(1'-sn-glycerol) + CoA [RHEA:33203]
Step 1 of 3: glycerol-3-phosphate 1-O-acyltransferase (EC 2.3.1.15). Genes: GPAM (U3EST7)
  sn-glycerol 3-phosphate + an acyl-CoA = a 1-acyl-sn-glycero-3-phosphate + CoA [RHEA:15325]
  sn-glycerol 3-phosphate + hexadecanoyl-CoA = 1-hexadecanoyl-sn-glycero-3-phosphate + CoA [RHEA:35723]
  sn-glycerol 3-phosphate + (9Z)-octadecenoyl-CoA = 1-(9Z-octadecenoyl)-sn-glycero-3-phosphate + CoA [RHEA:37199]
  (9Z,12Z)-octadecadienoyl-CoA + sn-glycerol 3-phosphate = 1-(9Z,12Z)-octadecadienoyl-sn-glycero-3-phosphate + CoA [RHEA:37203]
  dodecanoyl-CoA + sn-glycerol 3-phosphate = 1-dodecanoyl-sn-glycerol 3-phosphate + CoA [RHEA:35727]
  sn-glycerol 3-phosphate + octadecanoyl-CoA = 1-octadecanoyl-sn-glycero-3-phosphate + CoA [RHEA:37195]
  1-acyl-sn-glycero-3-phospho-(1'-sn-glycerol) + an acyl-CoA = a 1,2-diacyl-sn-glycero-3-phospho-(1'-sn-glycerol) + CoA [RHEA:33203]
Step 3 of 3: phosphatidate cytidylyltransferase (EC 2.7.7.41). Genes: TAMM41 (F7BR22), CDS1 (A0A8I3W7S9)
  a 1,2-diacyl-sn-glycero-3-phosphate + CTP + H(+) = a CDP-1,2-diacyl-sn-glycerol + diphosphate [RHEA:16229]
Step 3 of 3: phosphatidate cytidylyltransferase (EC 2.7.7.41). Genes: CDS1 (A0A2R8MSY9)
  a 1,2-diacyl-sn-glycero-3-phosphate + CTP + H(+) = a CDP-1,2-diacyl-sn-glycerol + diphosphate [RHEA:16229]
  1-hexadecanoyl-2-(5Z,8Z,11Z,14Z-eicosatetraenoyl)-sn-glycero-3-phosphate + CTP + H(+) = 1-hexadecanoyl-2-(5Z,8Z,11Z,14Z-eicosatetraenoyl)-sn-glycero-3-cytidine-5'-diphosphate + diphosphate [RHEA:45652]
  1-octadecanoyl-2-(4Z,7Z,10Z,13Z,16Z,19Z-docosahexaenoyl)-sn-glycero-3-phosphate + CTP + H(+) = 1-octadecanoyl-2-(4Z,7Z,10Z,13Z,16Z,19Z-docosahexaenoyl)-sn-glycero-3-cytidine-5'-diphosphate + diphosphate [RHEA:45668]
  1-octadecanoyl-2-(9Z-octadecenoyl)-sn-glycero-3-phosphate + CTP + H(+) = 1-octadecanoyl-2-(9Z-octadecenoyl)-sn-glycero-3-cytidine-5'-diphosphate + diphosphate [RHEA:45664]
  1,2-di-(9Z-octadecenoyl)-sn-glycero-3-phosphate + CTP + H(+) = 1,2-di-(9Z-octadecenoyl)-sn-glycero-3-cytidine-5'-diphosphate + diphosphate [RHEA:45676]
  1,2-di-(9Z,12Z-octadecadienoyl)-sn-glycero-3-phosphate + CTP + H(+) = 1,2-di-(9Z,12Z-octadecadienoyl)-sn-glycero-3-cytidine-5'-diphosphate + diphosphate [RHEA:45672]
  1,2-di-(5Z,8Z,11Z,14Z)-eicosatetraenoyl-sn-glycero-3-phosphate + CTP + H(+) = 1,2-di-(5Z,8Z,11Z,14Z-eicosatetraenoyl)-sn-glycero-3-cytidine-5'-diphosphate + diphosphate [RHEA:45656]
  1-octadecanoyl-2-(9Z,12Z-octadecadienoyl)-sn-glycero-3-phosphate + CTP + H(+) = 1-octadecanoyl-2-(9Z,12Z-octadecadienoyl)-sn-glycero-3-cytidine-5'-diphosphate + diphosphate [RHEA:45660]
  1-octadecanoyl-2-(5Z,8Z,11Z,14Z-eicosatetraenoyl)-sn-glycero-3-phosphate + CTP + H(+) = 1-octadecanoyl-2-(5Z,8Z,11Z,14Z-eicosatetraenoyl)-sn-glycero-3-cytidine-5'-diphosphate + diphosphate [RHEA:45648]
Step 3 of 3: phosphatidate cytidylyltransferase (EC 2.7.7.41). Genes: CDS2 (A0A8I3W961)
  a 1,2-diacyl-sn-glycero-3-phosphate + CTP + H(+) = a CDP-1,2-diacyl-sn-glycerol + diphosphate [RHEA:16229]
  1-hexadecanoyl-2-(5Z,8Z,11Z,14Z-eicosatetraenoyl)-sn-glycero-3-phosphate + CTP + H(+) = 1-hexadecanoyl-2-(5Z,8Z,11Z,14Z-eicosatetraenoyl)-sn-glycero-3-cytidine-5'-diphosphate + diphosphate [RHEA:45652]
  1,2-di-(9Z-octadecenoyl)-sn-glycero-3-phosphate + CTP + H(+) = 1,2-di-(9Z-octadecenoyl)-sn-glycero-3-cytidine-5'-diphosphate + diphosphate [RHEA:45676]
  1,2-di-(5Z,8Z,11Z,14Z)-eicosatetraenoyl-sn-glycero-3-phosphate + CTP + H(+) = 1,2-di-(5Z,8Z,11Z,14Z-eicosatetraenoyl)-sn-glycero-3-cytidine-5'-diphosphate + diphosphate [RHEA:45656]
  1-octadecanoyl-2-(9Z-octadecenoyl)-sn-glycero-3-phosphate + CTP + H(+) = 1-octadecanoyl-2-(9Z-octadecenoyl)-sn-glycero-3-cytidine-5'-diphosphate + diphosphate [RHEA:45664]
  1-octadecanoyl-2-(9Z,12Z-octadecadienoyl)-sn-glycero-3-phosphate + CTP + H(+) = 1-octadecanoyl-2-(9Z,12Z-octadecadienoyl)-sn-glycero-3-cytidine-5'-diphosphate + diphosphate [RHEA:45660]
  1-octadecanoyl-2-(5Z,8Z,11Z,14Z-eicosatetraenoyl)-sn-glycero-3-phosphate + CTP + H(+) = 1-octadecanoyl-2-(5Z,8Z,11Z,14Z-eicosatetraenoyl)-sn-glycero-3-cytidine-5'-diphosphate + diphosphate [RHEA:45648]
  1-octadecanoyl-2-(4Z,7Z,10Z,13Z,16Z,19Z-docosahexaenoyl)-sn-glycero-3-phosphate + CTP + H(+) = 1-octadecanoyl-2-(4Z,7Z,10Z,13Z,16Z,19Z-docosahexaenoyl)-sn-glycero-3-cytidine-5'-diphosphate + diphosphate [RHEA:45668]
  1,2-di-(9Z,12Z-octadecadienoyl)-sn-glycero-3-phosphate + CTP + H(+) = 1,2-di-(9Z,12Z-octadecadienoyl)-sn-glycero-3-cytidine-5'-diphosphate + diphosphate [RHEA:45672]
Step 3 of 3: phosphatidate cytidylyltransferase (EC 2.7.7.41). Genes: CDS2 (A0A8I3WD66)
  a 1,2-diacyl-sn-glycero-3-phosphate + CTP + H(+) = a CDP-1,2-diacyl-sn-glycerol + diphosphate [RHEA:16229]
  1-hexadecanoyl-2-(5Z,8Z,11Z,14Z-eicosatetraenoyl)-sn-glycero-3-phosphate + CTP + H(+) = 1-hexadecanoyl-2-(5Z,8Z,11Z,14Z-eicosatetraenoyl)-sn-glycero-3-cytidine-5'-diphosphate + diphosphate [RHEA:45652]
  1,2-di-(9Z-octadecenoyl)-sn-glycero-3-phosphate + CTP + H(+) = 1,2-di-(9Z-octadecenoyl)-sn-glycero-3-cytidine-5'-diphosphate + diphosphate [RHEA:45676]
  1-octadecanoyl-2-(4Z,7Z,10Z,13Z,16Z,19Z-docosahexaenoyl)-sn-glycero-3-phosphate + CTP + H(+) = 1-octadecanoyl-2-(4Z,7Z,10Z,13Z,16Z,19Z-docosahexaenoyl)-sn-glycero-3-cytidine-5'-diphosphate + diphosphate [RHEA:45668]
  1,2-di-(5Z,8Z,11Z,14Z)-eicosatetraenoyl-sn-glycero-3-phosphate + CTP + H(+) = 1,2-di-(5Z,8Z,11Z,14Z-eicosatetraenoyl)-sn-glycero-3-cytidine-5'-diphosphate + diphosphate [RHEA:45656]
  1-octadecanoyl-2-(9Z-octadecenoyl)-sn-glycero-3-phosphate + CTP + H(+) = 1-octadecanoyl-2-(9Z-octadecenoyl)-sn-glycero-3-cytidine-5'-diphosphate + diphosphate [RHEA:45664]
  1-octadecanoyl-2-(9Z,12Z-octadecadienoyl)-sn-glycero-3-phosphate + CTP + H(+) = 1-octadecanoyl-2-(9Z,12Z-octadecadienoyl)-sn-glycero-3-cytidine-5'-diphosphate + diphosphate [RHEA:45660]
  1-octadecanoyl-2-(5Z,8Z,11Z,14Z-eicosatetraenoyl)-sn-glycero-3-phosphate + CTP + H(+) = 1-octadecanoyl-2-(5Z,8Z,11Z,14Z-eicosatetraenoyl)-sn-glycero-3-cytidine-5'-diphosphate + diphosphate [RHEA:45648]
  1,2-di-(9Z,12Z-octadecadienoyl)-sn-glycero-3-phosphate + CTP + H(+) = 1,2-di-(9Z,12Z-octadecadienoyl)-sn-glycero-3-cytidine-5'-diphosphate + diphosphate [RHEA:45672]
Step 3 of 3: phosphatidate cytidylyltransferase (EC 2.7.7.41). Genes: CDS2 (U3BBK5)
  a 1,2-diacyl-sn-glycero-3-phosphate + CTP + H(+) = a CDP-1,2-diacyl-sn-glycerol + diphosphate [RHEA:16229]
  1-hexadecanoyl-2-(5Z,8Z,11Z,14Z-eicosatetraenoyl)-sn-glycero-3-phosphate + CTP + H(+) = 1-hexadecanoyl-2-(5Z,8Z,11Z,14Z-eicosatetraenoyl)-sn-glycero-3-cytidine-5'-diphosphate + diphosphate [RHEA:45652]
  1,2-di-(9Z-octadecenoyl)-sn-glycero-3-phosphate + CTP + H(+) = 1,2-di-(9Z-octadecenoyl)-sn-glycero-3-cytidine-5'-diphosphate + diphosphate [RHEA:45676]
  1,2-di-(9Z,12Z-octadecadienoyl)-sn-glycero-3-phosphate + CTP + H(+) = 1,2-di-(9Z,12Z-octadecadienoyl)-sn-glycero-3-cytidine-5'-diphosphate + diphosphate [RHEA:45672]
  1-octadecanoyl-2-(9Z,12Z-octadecadienoyl)-sn-glycero-3-phosphate + CTP + H(+) = 1-octadecanoyl-2-(9Z,12Z-octadecadienoyl)-sn-glycero-3-cytidine-5'-diphosphate + diphosphate [RHEA:45660]
  1-octadecanoyl-2-(4Z,7Z,10Z,13Z,16Z,19Z-docosahexaenoyl)-sn-glycero-3-phosphate + CTP + H(+) = 1-octadecanoyl-2-(4Z,7Z,10Z,13Z,16Z,19Z-docosahexaenoyl)-sn-glycero-3-cytidine-5'-diphosphate + diphosphate [RHEA:45668]
  1-octadecanoyl-2-(5Z,8Z,11Z,14Z-eicosatetraenoyl)-sn-glycero-3-phosphate + CTP + H(+) = 1-octadecanoyl-2-(5Z,8Z,11Z,14Z-eicosatetraenoyl)-sn-glycero-3-cytidine-5'-diphosphate + diphosphate [RHEA:45648]
  1-octadecanoyl-2-(9Z-octadecenoyl)-sn-glycero-3-phosphate + CTP + H(+) = 1-octadecanoyl-2-(9Z-octadecenoyl)-sn-glycero-3-cytidine-5'-diphosphate + diphosphate [RHEA:45664]
  1,2-di-(5Z,8Z,11Z,14Z)-eicosatetraenoyl-sn-glycero-3-phosphate + CTP + H(+) = 1,2-di-(5Z,8Z,11Z,14Z-eicosatetraenoyl)-sn-glycero-3-cytidine-5'-diphosphate + diphosphate [RHEA:45656]
Step 3 of 3: phosphatidate cytidylyltransferase (EC 2.7.7.41). Genes: CDS1 (A0A5F4VTJ7)
  a 1,2-diacyl-sn-glycero-3-phosphate + CTP + H(+) = a CDP-1,2-diacyl-sn-glycerol + diphosphate [RHEA:16229]
  1,2-di-(5Z,8Z,11Z,14Z)-eicosatetraenoyl-sn-glycero-3-phosphate + CTP + H(+) = 1,2-di-(5Z,8Z,11Z,14Z-eicosatetraenoyl)-sn-glycero-3-cytidine-5'-diphosphate + diphosphate [RHEA:45656]
  1-octadecanoyl-2-(5Z,8Z,11Z,14Z-eicosatetraenoyl)-sn-glycero-3-phosphate + CTP + H(+) = 1-octadecanoyl-2-(5Z,8Z,11Z,14Z-eicosatetraenoyl)-sn-glycero-3-cytidine-5'-diphosphate + diphosphate [RHEA:45648]
  1-octadecanoyl-2-(9Z-octadecenoyl)-sn-glycero-3-phosphate + CTP + H(+) = 1-octadecanoyl-2-(9Z-octadecenoyl)-sn-glycero-3-cytidine-5'-diphosphate + diphosphate [RHEA:45664]
  1-hexadecanoyl-2-(5Z,8Z,11Z,14Z-eicosatetraenoyl)-sn-glycero-3-phosphate + CTP + H(+) = 1-hexadecanoyl-2-(5Z,8Z,11Z,14Z-eicosatetraenoyl)-sn-glycero-3-cytidine-5'-diphosphate + diphosphate [RHEA:45652]
  1,2-di-(9Z,12Z-octadecadienoyl)-sn-glycero-3-phosphate + CTP + H(+) = 1,2-di-(9Z,12Z-octadecadienoyl)-sn-glycero-3-cytidine-5'-diphosphate + diphosphate [RHEA:45672]
  1,2-di-(9Z-octadecenoyl)-sn-glycero-3-phosphate + CTP + H(+) = 1,2-di-(9Z-octadecenoyl)-sn-glycero-3-cytidine-5'-diphosphate + diphosphate [RHEA:45676]
  1-octadecanoyl-2-(9Z,12Z-octadecadienoyl)-sn-glycero-3-phosphate + CTP + H(+) = 1-octadecanoyl-2-(9Z,12Z-octadecadienoyl)-sn-glycero-3-cytidine-5'-diphosphate + diphosphate [RHEA:45660]
  1-octadecanoyl-2-(4Z,7Z,10Z,13Z,16Z,19Z-docosahexaenoyl)-sn-glycero-3-phosphate + CTP + H(+) = 1-octadecanoyl-2-(4Z,7Z,10Z,13Z,16Z,19Z-docosahexaenoyl)-sn-glycero-3-cytidine-5'-diphosphate + diphosphate [RHEA:45668]
Step 3 of 3: phosphatidate cytidylyltransferase (EC 2.7.7.41). Genes: CDS2 (A0A8I3WLZ1)
  a 1,2-diacyl-sn-glycero-3-phosphate + CTP + H(+) = a CDP-1,2-diacyl-sn-glycerol + diphosphate [RHEA:16229]
  1-octadecanoyl-2-(4Z,7Z,10Z,13Z,16Z,19Z-docosahexaenoyl)-sn-glycero-3-phosphate + CTP + H(+) = 1-octadecanoyl-2-(4Z,7Z,10Z,13Z,16Z,19Z-docosahexaenoyl)-sn-glycero-3-cytidine-5'-diphosphate + diphosphate [RHEA:45668]
  1-hexadecanoyl-2-(5Z,8Z,11Z,14Z-eicosatetraenoyl)-sn-glycero-3-phosphate + CTP + H(+) = 1-hexadecanoyl-2-(5Z,8Z,11Z,14Z-eicosatetraenoyl)-sn-glycero-3-cytidine-5'-diphosphate + diphosphate [RHEA:45652]
  1,2-di-(9Z-octadecenoyl)-sn-glycero-3-phosphate + CTP + H(+) = 1,2-di-(9Z-octadecenoyl)-sn-glycero-3-cytidine-5'-diphosphate + diphosphate [RHEA:45676]
  1,2-di-(5Z,8Z,11Z,14Z)-eicosatetraenoyl-sn-glycero-3-phosphate + CTP + H(+) = 1,2-di-(5Z,8Z,11Z,14Z-eicosatetraenoyl)-sn-glycero-3-cytidine-5'-diphosphate + diphosphate [RHEA:45656]
  1,2-di-(9Z,12Z-octadecadienoyl)-sn-glycero-3-phosphate + CTP + H(+) = 1,2-di-(9Z,12Z-octadecadienoyl)-sn-glycero-3-cytidine-5'-diphosphate + diphosphate [RHEA:45672]
  1-octadecanoyl-2-(5Z,8Z,11Z,14Z-eicosatetraenoyl)-sn-glycero-3-phosphate + CTP + H(+) = 1-octadecanoyl-2-(5Z,8Z,11Z,14Z-eicosatetraenoyl)-sn-glycero-3-cytidine-5'-diphosphate + diphosphate [RHEA:45648]
  1-octadecanoyl-2-(9Z,12Z-octadecadienoyl)-sn-glycero-3-phosphate + CTP + H(+) = 1-octadecanoyl-2-(9Z,12Z-octadecadienoyl)-sn-glycero-3-cytidine-5'-diphosphate + diphosphate [RHEA:45660]
  1-octadecanoyl-2-(9Z-octadecenoyl)-sn-glycero-3-phosphate + CTP + H(+) = 1-octadecanoyl-2-(9Z-octadecenoyl)-sn-glycero-3-cytidine-5'-diphosphate + diphosphate [RHEA:45664]

Not placed at a step:
Other members. Genes: TAMM41 (A0A8I3W3R6), CDS2 (A0ACM8QY20)
